UDP-alpha-D-xylose biosynthesis in Micromonospora robiginosa

Class: Nucleotide-sugar biosynthesis. Proteins placed by automatic annotation (unreviewed entries).

Other members. Genes: H1D33_06455 (A0A7L6B930)
